Pathway: Naphthalene degradation - Leucobacter insecticola
KEGG pathway lins00626
Organism: Leucobacter insecticola (Prokaryotes > Bacteria > Actinomycetota > Leucobacter)
Projected from a reference pathway through KEGG orthologs, so not all of it need apply to this organism.
Class: Metabolism > Xenobiotics biodegradation and metabolism

[Reactions]
  1-Hydroxymethylnaphthalene => 1-Naphthaldehyde. 1-Hydroxymethylnaphthalene + NAD+ <=> 1-Naphthaldehyde + NADH + H+ (R06917, EC 1.1.1.1). Catalysed by S-(hydroxymethyl)glutathione dehydrogenase / alcohol dehydrogenase: G7067_12750, G7067_07345, G7067_09520; alcohol dehydrogenase, propanol-preferring: adhP (G7067_07830), G7067_08725.
  (2-Naphthyl)methanol => 2-Naphthaldehyde. (2-Naphthyl)methanol + NAD+ <=> 2-Naphthaldehyde + NADH + H+ (R06927, EC 1.1.1.1). Catalysed by S-(hydroxymethyl)glutathione dehydrogenase / alcohol dehydrogenase: G7067_12750, G7067_07345, G7067_09520; alcohol dehydrogenase, propanol-preferring: adhP, G7067_08725.

[Compounds on the reference map, across all species]
Catechol; Succinyl-CoA; 2,5-Dihydroxybenzoate; Salicylate; Naphthalene; (2-Naphthyl)methanol; 2,3-Dihydroxytoluene; Naphthalene-1,2-diol; 1-Hydroxy-2-naphthoate; cis-1,2-Dihydronaphthalene-1,2-diol; Salicylaldehyde; trans-o-Hydroxybenzylidenepyruvate; 2-Hydroxychromene-2-carboxylate; 4-Methylcatechol; 1-Methylnaphthalene; cis-1,2-Dihydroxy-1,2-dihydro-8-methylnaphthalene; 1,2-Dihydroxy-8-methylnaphthalene; 2-Hydroxy-8-methylchromene-2-carboxylate; 2-Hydroxy-3-methylbenzalpyruvate; 3-Methylsalicylaldehyde; 3-Methylsalicylate; 1-Hydroxymethylnaphthalene; 1-Naphthaldehyde; 1-Naphthoic acid; cis-1,2-Dihydroxy-1,2-dihydro-8-carboxynaphthalene; 1,2-Dihydroxy-8-carboxynaphthalene; 2-Carboxy-2-hydroxy-8-carboxychromene; 2-Hydroxy-3-carboxybenzalpyruvate; 3-Formylsalicylic acid; 2-Hydroxyisophthalic acid; 2-Methylnaphthalene; 2-Naphthaldehyde; 4-Formylsalicylic acid; 2-Naphthoic acid; cis-1,2-Dihydroxy-1,2-dihydro-7-methylnaphthalene; 4-Methylsalicylate; cis-1,2-Dihydroxy-1,2-dihydro-7-hydroxymethylnaphthalene; 1,2-Dihydroxy-7-hydroxymethylnaphthalene; 2-Hydroxy-7-hydroxymethylchromene-2-carboxylate; 2-Hydroxy-4-hydroxymethylbenzalpyruvate; 4-Hydroxymethylsalicylaldehyde; 4-Hydroxymethylsalicylate; 4-Hydroxymethylcatechol; 5,6,7,8-Tetrahydro-2-naphthoic acid; cis-2-Carboxycyclohexyl-acetic acid; Decahydro-2-naphthoic acid; Tetralin; 2-Naphtylmethylsuccinic acid; Naphthyl-2-methyl-succinyl-CoA; Naphthyl-2-methylene-succinyl-CoA; Naphthyl-2-hydroxymethyl-succinyl CoA; Naphthyl-2-oxomethyl-succinyl-CoA; 2-Naphthoyl-CoA; 1,6-Naphthalenedisulfonic acid; 2,6-Naphthalenedisulfonic acid; 1,2-Dihydroxynaphthalene-6-sulfonate; (Z)-4-(2-Hydroxy-5-sulfonatophenyl)-2-oxo-3-butenoate; 5-Sulfosalicylate; 1-Naphthalenesulfonic acid; 2-Naphthalenesulfonic acid

[Related pathways]
  Tyrosine metabolism; Benzoate degradation
